One subsystem of KBase model GCF_000242935.2, a genome-scale metabolic model of Opitutaceae bacterium TAV5: 10 reactions and 12 genes.
The model file names no subsystems; reactions are grouped by the subsystem or pathway that their identifiers have in BiGG, VMH, KEGG or MetaCyc, so a group may be only a fragment of its pathway.

reaction | equation | compartment | EC | gene rule | PMID
5-Amino-2-oxopentanoate:2-oxoglutarate aminotransferase | 2-Oxoglutarate + L-histidinol-phosphate <=> L-Glutamate + imidazole acetol-phosphate | cytosol | 2.6.1.9 | OPIT5_RS18495 and OPIT5_RS26980 | -
1-(5-phospho-D-ribosyl)-ATP:diphosphate phospho-alpha-D-ribosyl-transferase | ATP + PRPP => PPi + H+ + Phosphoribosyl-ATP | cytosol | 2.4.2.17 | OPIT5_RS23675 | -
Phosphoribosyl-ATP pyrophosphohydrolase | H2O + Phosphoribosyl-ATP => PPi + 2 H+ + Phosphoribosyl-AMP | cytosol | 3.6.1.31 | OPIT5_RS08925 | -
1-(5-phospho-D-ribosyl)-AMP 1,6-hydrolase | H2O + Phosphoribosyl-AMP <=> phosphoribosylformiminoaicar-phosphate | cytosol | 3.5.4.19 | OPIT5_RS08925 | -
N-(5'-Phospho-D-ribosylformimino)-5-amino-1- (5''-phospho-D-ribosyl)-4-imidazolecarboxamide ketol-isomerase | H+ + phosphoribosylformiminoaicar-phosphate <=> phosphoribulosylformimino-AICAR-phosphate | cytosol | 5.3.1.16 | OPIT5_RS24040 | -
Imidazole-glycerol-3-phosphate synthase | L-Glutamine + phosphoribulosylformimino-AICAR-phosphate => L-Glutamate + 2 H+ + D-erythro-imidazol-glycerol-phosphate + AICAR | cytosol | 2.4.2.-, 4.1.3.-, 4.3.2.10 | OPIT5_RS22880 and OPIT5_RS19060 | -
D-erythro-1-(Imidazol-4-yl)glycerol 3-phosphate hydro-lyase | D-erythro-imidazol-glycerol-phosphate => H2O + imidazole acetol-phosphate | cytosol | 4.2.1.19 | OPIT5_RS18500 | -
L-Histidinol-phosphate phosphohydrolase | H2O + L-histidinol-phosphate => Phosphate + L-Histidinol | cytosol | 3.1.3.15 | (OPIT5_RS28670 and OPIT5_RS16850) or OPIT5_RS15270 | -
L-Histidinol:NAD+ oxidoreductase | NAD + L-Histidinol <=> NADH + H+ + L-Histidinal | cytosol | 1.1.1.23 | OPIT5_RS18490 | -
L-Histidinal:NAD+ oxidoreductase | H2O + NAD + L-Histidinal => NADH + 2 H+ + L-Histidine | cytosol | 1.1.1.23 | OPIT5_RS18490 | -

Subsystem: Histidine metabolism